MapMan bin: Amino acid metabolism > degradation > branched-chain amino acid > acyl-CoA dehydrogenase oxidation > ETF electron transfer flavoprotein complex
Species: Cyanidioschyzon merolae
Database: MapMan bin assignment (Mercator4 X4, Ensembl Plants 39)
Identifier: 4.2.7.8.1
Parent bin: Amino acid metabolism > degradation > branched-chain amino acid > acyl-CoA dehydrogenase oxidation
Child terms with annotated genes: Amino acid metabolism > degradation > branched-chain amino acid > acyl-CoA dehydrogenase oxidation > ETF electron transfer flavoprotein complex > alpha subunit (1); Amino acid metabolism > degradation > branched-chain amino acid > acyl-CoA dehydrogenase oxidation > ETF electron transfer flavoprotein complex > beta subunit (1)

Amino acid metabolism > degradation > branched-chain amino acid > acyl-CoA dehydrogenase oxidation > ETF electron transfer flavoprotein complex > alpha subunit (1):
CYME_CMS395C

Amino acid metabolism > degradation > branched-chain amino acid > acyl-CoA dehydrogenase oxidation > ETF electron transfer flavoprotein complex > beta subunit (1):
CMS315C
